Aminosugar metabolism in Actinomyces polynesiensis DSM 27066
Subsystem of AGORA2 Actinomyces polynesiensis DSM 27066, a genome-scale metabolic model of Actinomyces polynesiensis DSM 27066, version 2.01. It holds 13 reactions and 8 genes.

1. N-acetylgalactosamine-6-phosphate amidohydrolase, EC 3.5.1.25
   N-Acetyl-D-galactosamine 6-phosphate + Water -> Acetate + D-galactosamine-6-phosphate  (cytosol)
   Genes: TA90_RS07575

2. Hexosaminidase, EC 3.2.1.52
   N,N-diacetylchitobiose + Water <-> 2 N-acetyl-D-glucosamine  (cytosol)
   Genes: TA90_RS06465

3. N-Acetylglucosamine 2-Epimerase, EC 5.1.3.8
   N-acetyl-D-glucosamine <-> N-acetyl-D-mannosamine  (cytosol)
   Genes: TA90_RS05115

4. UDP-N-acetyl-D-glucosamine 2-epimerase (Hydrolysis), EC 3.2.1.183, 5.1.3.14, 5.1.3.7
   Water + UDP-N-acetyl-alpha-D-glucosamine(2-) <-> N-acetyl-D-mannosamine + proton + UDP  (cytosol)
   Genes: TA90_RS09860

5. N-Acetylglucosamine Kinase, EC 2.7.1.59
   N-acetyl-D-glucosamine + ATP -> N-acetyl-D-glucosamine 6-phosphate(2-) + ADP + proton  (cytosol)

6. N-Acetylglucosamine-6-Phosphate Deacetylase, EC 3.5.1.25
   N-acetyl-D-glucosamine 6-phosphate(2-) + Water -> Acetate + D-Glucosamine 6-phosphate  (cytosol)
   Genes: TA90_RS07575

7. Glucosamine-6-Phosphate Deaminase, EC 3.5.99.6
   D-Glucosamine 6-phosphate + Water -> D-Fructose 6-phosphate + Ammonium  (cytosol)
   Genes: TA90_RS11910

8. Glutamine-Fructose-6-Phosphate Transaminase, EC 2.6.1.16
   D-Fructose 6-phosphate + L-glutamine -> D-Glucosamine 6-phosphate + L-glutamate  (cytosol)
   Genes: TA90_RS10395

9. UDP-N-Acetylglucosamine Diphosphorylase, EC 2.7.7.23
   N-Acetyl-D-glucosamine 1-phosphate + proton + UTP -> Diphosphate + UDP-N-acetyl-alpha-D-glucosamine(2-)  (cytosol)
   Genes: TA90_RS09115 and TA90_RS09115

10. UDP-N-acetylglucosamine 2-epimerase, EC 5.1.3.14
   UDP-N-acetyl-alpha-D-glucosamine(2-) <-> UDP-N-acetyl-D-mannosamine  (cytosol)
   Genes: TA90_RS09860

11. beta-1,4-N-acetylmannosaminyltransferase, EC 2.4.1.187
   UDP-N-acetyl-D-mannosamine + Undecaprenyl diphospho N-acetyl-glucosamine <-> N-Acetyl-beta-D-mannosaminyl-1,4-N-acetyl-D- glucosaminyldiphosphoundecaprenol + proton + UDP  (cytosol)

12. UDP-N-Acetylglucosamine 4-Epimerase, EC 5.1.3.7
   UDP-N-acetyl-alpha-D-glucosamine(2-) <-> UDP-N-acetyl-D-galactosamine(2-)  (cytosol)

13. UDP-N-acetylglucosamine 1-carboxyvinyltransferase (EC 2.5.1.7)
   Phosphoenolpyruvate + UDP-N-acetyl-alpha-D-glucosamine(2-) <-> hydrogenphosphate + UDP-N-acetyl-3-O-(1-carboxyvinyl)-D-glucosamine  (cytosol)
   Genes: TA90_RS00585

Genes: TA90_RS05115, TA90_RS07575, TA90_RS06465, TA90_RS11910, TA90_RS10395, TA90_RS09860, TA90_RS00585, TA90_RS09115